L-isoleucine biosynthesis in Amphiplicatus metriothermophilus

Class: Amino-acid biosynthesis. Proteins placed by automatic annotation (unreviewed entries).

Sub-pathway: L-isoleucine from 2-oxobutanoate
Step 1 of 4: acetolactate synthase (EC 2.2.1.6). Genes: SAMN06297382_2633 (A0A239PY63), SAMN06297382_2632 (A0A239Q001)
  2 pyruvate + H(+) = (2S)-2-acetolactate + CO2 [RHEA:25249]
Step 2 of 4: ketol-acid reductoisomerase (NADP(+)) (EC 1.1.1.86); ketol-acid reductoisomerase [NAD(P)(+)] (EC 1.1.1.383). Genes: ilvC (SAMN06297382_2631, A0A239PYB3)
  (2R)-2,3-dihydroxy-3-methylbutanoate + NADP(+) = (2S)-2-acetolactate + NADPH + H(+) [RHEA:22068]
  (2R,3R)-2,3-dihydroxy-3-methylpentanoate + NADP(+) = (S)-2-ethyl-2-hydroxy-3-oxobutanoate + NADPH + H(+) [RHEA:13493]
Step 3 of 4: dihydroxy-acid dehydratase (EC 4.2.1.9). Genes: ilvD (SAMN06297382_2630, A0A239PYZ6)
  (2R)-2,3-dihydroxy-3-methylbutanoate = 3-methyl-2-oxobutanoate + H2O [RHEA:24809]
  (2R,3R)-2,3-dihydroxy-3-methylpentanoate = (S)-3-methyl-2-oxopentanoate + H2O [RHEA:27694]
Step 4 of 4: branched-chain-amino-acid transaminase (EC 2.6.1.42). Genes: ilvE (SAMN06297382_1266, A0A239PPK0)
  L-leucine + 2-oxoglutarate = 4-methyl-2-oxopentanoate + L-glutamate [RHEA:18321]
  L-valine + 2-oxoglutarate = 3-methyl-2-oxobutanoate + L-glutamate [RHEA:24813]
  L-isoleucine + 2-oxoglutarate = (S)-3-methyl-2-oxopentanoate + L-glutamate [RHEA:24801]
